Pathway: Carbapenem biosynthesis - Saccharomycodes ludwigii
KEGG pathway slud00332
Organism: Saccharomycodes ludwigii (Eukaryotes > Fungi > Ascomycetes > Saccharomycetes)
Projected from a reference pathway through KEGG orthologs, so not all of it need apply to this organism.
Class: Metabolism > Biosynthesis of other secondary metabolites

## Reactions
* L-Glutamate => L-Glutamyl 5-phosphate. ATP + L-Glutamate <=> ADP + L-Glutamyl 5-phosphate (R00239, EC 2.7.2.11). Catalysed by glutamate 5-kinase: SCDLUD_004626.
* L-Glutamyl 5-phosphate => L-Glutamate 5-semialdehyde. L-Glutamate 5-semialdehyde + Orthophosphate + NADP+ <=> L-Glutamyl 5-phosphate + NADPH + H+ (R03313, EC 1.2.1.41). Catalysed by glutamate-5-semialdehyde dehydrogenase: SCDLUD_000473.
